Fe-Mo cofactor biosynthesis in Pseudomonas oryzae

Class: Cofactor biosynthesis. Proteins placed by automatic annotation (unreviewed entries).

Other members. Genes: SAMN05216221_0273 (A0A1H1LS63), SAMN05216221_0274 (A0A1H1LTH4), SAMN05216221_2453 (A0A1H1UH21)
